MapMan bin: Protein homeostasis > autophagy > phagophore expansion
Species: Lactuca sativa
Database: MapMan bin assignment (PLAZA 5.0)
Identifier: 19.3.3
Parent bin: Protein homeostasis > autophagy
Child terms with annotated genes: Protein homeostasis > autophagy > phagophore expansion > ATG8-binding cargo receptor activities (11); Protein homeostasis > autophagy > phagophore expansion > ATG8/12-activating E1 protein (ATG7) (1); Protein homeostasis > autophagy > phagophore expansion > ATG12-ATG5-ATG16 conjugation system (5); Protein homeostasis > autophagy > phagophore expansion > ATG8-phosphatidylethanolamine conjugation system (11); Protein homeostasis > autophagy > phagophore expansion > membrane shuttling (16)

Protein homeostasis > autophagy > phagophore expansion > ATG8-binding cargo receptor activities (11):
Lsat_1_v5_gn_8_140081 Lsat_1_v5_gn_7_4301 Lsat_1_v5_gn_4_21881 Lsat_1_v5_gn_8_131800 Lsat_1_v5_gn_9_99560 Lsat_1_v5_gn_1_27780 Lsat_1_v5_gn_4_77240 Lsat_1_v5_gn_8_1421 Lsat_1_v5_gn_3_5420 Lsat_1_v5_gn_8_33860 Lsat_1_v5_gn_6_87540

Protein homeostasis > autophagy > phagophore expansion > ATG8/12-activating E1 protein (ATG7) (1):
Lsat_1_v5_gn_7_23000

Protein homeostasis > autophagy > phagophore expansion > ATG12-ATG5-ATG16 conjugation system (5):
Lsat_1_v5_gn_1_28641, Lsat_1_v5_gn_3_67061, Lsat_1_v5_gn_4_78400, Lsat_1_v5_gn_4_92920, Lsat_1_v5_gn_9_16901

Protein homeostasis > autophagy > phagophore expansion > ATG8-phosphatidylethanolamine conjugation system (11):
- Lsat_1_v5_gn_1_69041
- Lsat_1_v5_gn_4_45540
- Lsat_1_v5_gn_9_6500
- Lsat_1_v5_gn_9_51820
- Lsat_1_v5_gn_5_3700
- Lsat_1_v5_gn_7_16200
- Lsat_1_v5_gn_7_109861
- Lsat_1_v5_gn_5_9340
- Lsat_1_v5_gn_5_101220
- Lsat_1_v5_gn_8_45601
- Lsat_1_v5_gn_6_3081

Protein homeostasis > autophagy > phagophore expansion > membrane shuttling (16):
- Lsat_1_v5_gn_3_19420
- Lsat_1_v5_gn_5_106920
- Lsat_1_v5_gn_5_37921
- Lsat_1_v5_gn_5_39040
- Lsat_1_v5_gn_5_5681
- Lsat_1_v5_gn_7_50861
- Lsat_1_v5_gn_8_11281
- Lsat_1_v5_gn_8_12960
- Lsat_1_v5_gn_8_54600
- Lsat_1_v5_gn_8_60780
- Lsat_1_v5_gn_9_110121
- Lsat_1_v5_gn_9_1741
- Lsat_1_v5_gn_9_3041
- Lsat_1_v5_gn_9_60841
- Lsat_1_v5_gn_9_8721
- Lsat_1_v5_gn_9_87401
